Flavonoid biosynthesis - Zingiber officinale (ginger)
KEGG pathway zof00941
Organism: Zingiber officinale (ginger) (Eukaryotes > Plants > Monocots > Ginger family)
Projected from a reference pathway through KEGG orthologs, so not all of it need apply to this organism.
Class: Metabolism > Biosynthesis of other secondary metabolites

Flavonoids are a major class of plant secondary metabolites that serves a multitude of functions including pigments and antioxidant activity. Flavonoids are synthesized from phenylpropanoid derivatives by condensation with malonyl-CoA. For example, condensation of p-coumaroyl-CoA (C6-C3) with three malonyl-CoA (C3) molecules results in naringenin chalcone with a diphenylpropane (C6-C3-C6) unit, which is converted to naringenin with the flavone (2-phenylchromen-4-one) backbone by conjugate ring closure. These and further modifications yield a variety of structural forms including chalcones, flavanones, dihyroflavonols, and flavans, anthocyanins, flavones and flavonols, and isoflavonoids.

## Flavonoid biosynthesis, naringenin => pelargonidin (module M00138, complete in this genome)
1) Naringenin => Dihydrokaempferol. Naringenin + 2-Oxoglutarate + Oxygen <=> Dihydrokaempferol + Succinate + CO2 (R02444, EC 1.14.11.9). Catalysed by naringenin 3-dioxygenase: 122032774, 122034319.
2) Dihydrokaempferol => cis-3,4-Leucopelargonidin. cis-3,4-Leucopelargonidin + NADP+ <=> Dihydrokaempferol + NADPH + H+ (R03123, EC 1.1.1.219). Catalysed by bifunctional dihydroflavonol 4-reductase/flavanone 4-reductase: 121971619, 122009647.
3) cis-3,4-Leucopelargonidin => Pelargonidin. cis-3,4-Leucopelargonidin + 2-Oxoglutarate + Oxygen <=> Pelargonidin + Succinate + CO2 + 2 H2O (R04276, EC 1.14.20.4). Catalysed by anthocyanidin synthase: 122018496, 122022294.

## Flavanone biosynthesis, p-coumaroyl-CoA => liquiritigenin (module M00940, partly present)
1) p-Coumaroyl-CoA => Isoliquiritigenin. p-Coumaroyl-CoA + 3 Malonyl-CoA + NADPH + H+ <=> Isoliquiritigenin + 4 CoA + 3 CO2 + NADP+ + H2O (R06568, EC 2.3.1.170). Catalysed by chalcone synthase: 121967514, 121971532, 121981917, 121983267, 121985757, 121987822, 122010241, 122012867, 122016451, 122016453, 122017888, 122020636, 122020773, 122020803, 122021216, 122021907, 122024309, 122024592, 122024797, 122025800, 122052744.
2) Isoliquiritigenin <=> Liquiritigenin (R06556, EC 5.5.1.6). Catalysed by chalcone isomerase: 121979964, 121983178, 121984101, 121987741.

## Further reactions
  Naringenin => Eriodictyol. Naringenin + [Reduced NADPH---hemoprotein reductase] + Oxygen <=> Eriodictyol + [Oxidized NADPH---hemoprotein reductase] + H2O (R02442, EC 1.14.14.81, 1.14.14.82). Catalysed by flavonoid 3'-monooxygenase: 121970404, 121975478, 122042133, 122046667; flavonoid 3',5'-hydroxylase: 121969329, 121969330, 121969331, 121969332, 121969333, 121974447, 121974448, 121974449, 121974450, 121974453, 121977250, 121977320, 121977321, 121989454, 121998399, 122000196, 122003778, 122009883, 122017925.
  Luteolin => Tricetin. Luteolin + [Reduced NADPH---hemoprotein reductase] + Oxygen <=> Tricetin + [Oxidized NADPH---hemoprotein reductase] + H2O (R10260, EC 1.14.14.81). Catalysed by flavonoid 3',5'-hydroxylase: 121969329, 121969330, 121969331, 121969332, 121969333, 121974447, 121974448, 121974449, 121974450, 121974453, 121977250, 121977320, 121977321, 121989454, 121998399, 122000196, 122003778, 122009883, 122017925.
  Eriodictyol => Taxifolin. Eriodictyol + 2-Oxoglutarate + Oxygen <=> Taxifolin + Succinate + CO2 (R03640, EC 1.14.11.9). Catalysed by naringenin 3-dioxygenase: 122032774, 122034319.
  Taxifolin => Quercetin. Taxifolin + 2-Oxoglutarate + Oxygen <=> Quercetin + Succinate + CO2 + H2O (R02160, EC 1.14.20.6). Catalysed by flavonol synthase: 121971547, 121976111, 121990229, 121992545, 121996484, 121996485.
  Quercetin => Myricetin. Quercetin + [Reduced NADPH---hemoprotein reductase] + Oxygen <=> Myricetin + [Oxidized NADPH---hemoprotein reductase] + H2O (R10258, EC 1.14.14.81). Catalysed by flavonoid 3',5'-hydroxylase: 121969329, 121969330, 121969331, 121969332, 121969333, 121974447, 121974448, 121974449, 121974450, 121974453, 121977250, 121977320, 121977321, 121989454, 121998399, 122000196, 122003778, 122009883, 122017925.
  Taxifolin => Leucocyanidin. Leucocyanidin + NADP+ <=> Taxifolin + NADPH + H+ (R03636, EC 1.1.1.219). Catalysed by bifunctional dihydroflavonol 4-reductase/flavanone 4-reductase: 121971619, 122009647.
  Leucocyanidin => Cyanidin. Cyanidin + Succinate + CO2 + 2 H2O <=> Leucocyanidin + 2-Oxoglutarate + Oxygen + H+ (R05036, EC 1.14.20.4). Catalysed by anthocyanidin synthase: 122018496, 122022294.
  Cyanidin => (-)-Epicatechin. (-)-Epicatechin + 2 NADP+ <=> Cyanidin + 2 NADPH + H+ (R06542, EC 1.3.1.77). Catalysed by anthocyanidin reductase: 121973714, 121977884, 122011404, 122016036.
  Leucocyanidin => Taxifolin. Leucocyanidin + 2-Oxoglutarate + Oxygen <=> Taxifolin + Succinate + CO2 + H2O (R05723, EC 1.14.20.4). Catalysed by anthocyanidin synthase: 122018496, 122022294.
  Taxifolin => Dihydromyricetin. Taxifolin + [Reduced NADPH---hemoprotein reductase] + Oxygen <=> Dihydromyricetin + [Oxidized NADPH---hemoprotein reductase] + H2O (R03639, EC 1.14.14.81). Catalysed by flavonoid 3',5'-hydroxylase: 121969329, 121969330, 121969331, 121969332, 121969333, 121974447, 121974448, 121974449, 121974450, 121974453, 121977250, 121977320, 121977321, 121989454, 121998399, 122000196, 122003778, 122009883, 122017925.
  Dihydromyricetin => Leucodelphinidin. Leucodelphinidin + NADP+ <=> Dihydromyricetin + NADPH + H+ (R05038, EC 1.1.1.219). Catalysed by bifunctional dihydroflavonol 4-reductase/flavanone 4-reductase: 121971619, 122009647.
  Leucodelphinidin => Delphinidin. Delphinidin + Succinate + CO2 + 2 H2O <=> Leucodelphinidin + 2-Oxoglutarate + Oxygen + H+ (R05037, EC 1.14.20.4). Catalysed by anthocyanidin synthase: 122018496, 122022294.
  Delphinidin => (-)-Epigallocatechin. (-)-Epigallocatechin + 2 NADP+ <=> Delphinidin + 2 NADPH + H+ (R06543, EC 1.3.1.77). Catalysed by anthocyanidin reductase: 121973714, 121977884, 122011404, 122016036.
  Dihydromyricetin => Myricetin. Dihydromyricetin + 2-Oxoglutarate + Oxygen <=> Myricetin + Succinate + CO2 + H2O (R06539, EC 1.14.20.6). Catalysed by flavonol synthase: 121971547, 121976111, 121990229, 121992545, 121996484, 121996485.
  Eriodictyol => Luteoforol. Luteoforol + NADP+ <=> Eriodictyol + NADPH + H+ (R04901, EC 1.1.1.234). Catalysed by bifunctional dihydroflavonol 4-reductase/flavanone 4-reductase: 121971619, 122009647.
  Eriodictyol => Pentahydroxyflavanone. Eriodictyol + [Reduced NADPH---hemoprotein reductase] + Oxygen <=> Pentahydroxyflavanone + [Oxidized NADPH---hemoprotein reductase] + H2O (R04902, EC 1.14.14.81). Catalysed by flavonoid 3',5'-hydroxylase: 121969329, 121969330, 121969331, 121969332, 121969333, 121974447, 121974448, 121974449, 121974450, 121974453, 121977250, 121977320, 121977321, 121989454, 121998399, 122000196, 122003778, 122009883, 122017925.
  Pentahydroxyflavanone => Dihydromyricetin. Pentahydroxyflavanone + 2-Oxoglutarate + Oxygen <=> Dihydromyricetin + Succinate + CO2 (R05039, EC 1.14.11.9). Catalysed by naringenin 3-dioxygenase: 122032774, 122034319.
  Apigenin => Luteolin. Apigenin + [Reduced NADPH---hemoprotein reductase] + Oxygen <=> Luteolin + [Oxidized NADPH---hemoprotein reductase] + H2O (R06537, EC 1.14.14.81, 1.14.14.82). Catalysed by flavonoid 3'-monooxygenase: 121970404, 121975478, 122042133, 122046667; flavonoid 3',5'-hydroxylase: 121969329, 121969330, 121969331, 121969332, 121969333, 121974447, 121974448, 121974449, 121974450, 121974453, 121977250, 121977320, 121977321, 121989454, 121998399, 122000196, 122003778, 122009883, 122017925.
  Naringenin => Apiforol. Naringenin + NADPH + H+ <=> Apiforol + NADP+ (R06610, EC 1.1.1.234). Catalysed by bifunctional dihydroflavonol 4-reductase/flavanone 4-reductase: 121971619, 122009647.
  Dihydrokaempferol => Taxifolin. Dihydrokaempferol + [Reduced NADPH---hemoprotein reductase] + Oxygen <=> Taxifolin + [Oxidized NADPH---hemoprotein reductase] + H2O (R03124, EC 1.14.14.81, 1.14.14.82). Catalysed by flavonoid 3'-monooxygenase: 121970404, 121975478, 122042133, 122046667; flavonoid 3',5'-hydroxylase: 121969329, 121969330, 121969331, 121969332, 121969333, 121974447, 121974448, 121974449, 121974450, 121974453, 121977250, 121977320, 121977321, 121989454, 121998399, 122000196, 122003778, 122009883, 122017925.
  Dihydrokaempferol => Kaempferol. Dihydrokaempferol + 2-Oxoglutarate + Oxygen <=> Kaempferol + Succinate + CO2 + H2O (R03126, EC 1.14.20.6). Catalysed by flavonol synthase: 121971547, 121976111, 121990229, 121992545, 121996484, 121996485.
  Kaempferol => Quercetin. Kaempferol + [Reduced NADPH---hemoprotein reductase] + Oxygen <=> Quercetin + [Oxidized NADPH---hemoprotein reductase] + H2O (R06538, EC 1.14.14.81, 1.14.14.82). Catalysed by flavonoid 3'-monooxygenase: 121970404, 121975478, 122042133, 122046667; flavonoid 3',5'-hydroxylase: 121969329, 121969330, 121969331, 121969332, 121969333, 121974447, 121974448, 121974449, 121974450, 121974453, 121977250, 121977320, 121977321, 121989454, 121998399, 122000196, 122003778, 122009883, 122017925.
  cis-3,4-Leucopelargonidin => Dihydrokaempferol. cis-3,4-Leucopelargonidin + 2-Oxoglutarate + Oxygen <=> Dihydrokaempferol + Succinate + CO2 + H2O (R06540, EC 1.14.20.4). Catalysed by anthocyanidin synthase: 122018496, 122022294.
  Pelargonidin => (-)-Epiafzelechin. (-)-Epiafzelechin + 2 NADP+ <=> Pelargonidin + 2 NADPH + H+ (R06541, EC 1.3.1.77). Catalysed by anthocyanidin reductase: 121973714, 121977884, 122011404, 122016036.
  p-Coumaroyl-CoA => Naringenin chalcone. p-Coumaroyl-CoA + 3 Malonyl-CoA <=> Naringenin chalcone + 4 CoA + 3 CO2 (R01613, EC 2.3.1.74). Catalysed by chalcone synthase: 121967514, 121971532, 121981917, 121983267, 121985757, 121987822, 122010241, 122012867, 122016451, 122016453, 122017888, 122020636, 122020773, 122020803, 122021216, 122021907, 122024309, 122024592, 122024797, 122025800, 122052744.
  Naringenin chalcone => Naringenin. Naringenin <=> Naringenin chalcone (R02446, EC 5.5.1.6). Catalysed by chalcone isomerase: 121979964, 121983178, 121984101, 121987741.
  p-Coumaroyl-CoA => 4-Coumaroylshikimate. p-Coumaroyl-CoA + Shikimate <=> CoA + 4-Coumaroylshikimate (R02416, EC 2.3.1.133). Catalysed by shikimate O-hydroxycinnamoyltransferase: 121968169, 121968171, 121968176, 121968177, 122001509, 122040332, 122049698, 122051739, 122051740, 122051741, 122051744, 122051745, 122053667, 122053670, 122053672, 122054777, 122056267, 122056268, 122056270, 122056271.
  4-Coumaroylshikimate => 5-O-Caffeoylshikimic acid. 4-Coumaroylshikimate + [Reduced NADPH---hemoprotein reductase] + Oxygen <=> 5-O-Caffeoylshikimic acid + [Oxidized NADPH---hemoprotein reductase] + H2O (R06582, EC 1.14.14.96). Catalysed by 5-O-(4-coumaroyl)-D-quinate 3'-monooxygenase: 121971833, 122002816, 122007084, 122030545.
  5-O-Caffeoylshikimic acid => Caffeoyl-CoA. 5-O-Caffeoylshikimic acid + CoA <=> Caffeoyl-CoA + Shikimate (R07433, EC 2.3.1.133). Catalysed by shikimate O-hydroxycinnamoyltransferase: 121968169, 121968171, 121968176, 121968177, 122001509, 122040332, 122049698, 122051739, 122051740, 122051741, 122051744, 122051745, 122053667, 122053670, 122053672, 122054777, 122056267, 122056268, 122056270, 122056271.
  Caffeoyl-CoA => Feruloyl-CoA. S-Adenosyl-L-methionine + Caffeoyl-CoA <=> S-Adenosyl-L-homocysteine + Feruloyl-CoA (R01942, EC 2.1.1.104). Catalysed by caffeoyl-CoA O-methyltransferase: 121969176, 121974291, 121981392, 121981393, 121981395, 121985272.
  Feruloyl-CoA => Homoeriodictyol chalcone. Feruloyl-CoA + 3 Malonyl-CoA <=> Homoeriodictyol chalcone + 4 CoA + 3 CO2 (R07989, EC 2.3.1.74). Catalysed by chalcone synthase: 121967514, 121971532, 121981917, 121983267, 121985757, 121987822, 122010241, 122012867, 122016451, 122016453, 122017888, 122020636, 122020773, 122020803, 122021216, 122021907, 122024309, 122024592, 122024797, 122025800, 122052744.
  Caffeoyl-CoA => Eriodictyol chalcone. Caffeoyl-CoA + 3 Malonyl-CoA <=> Eriodictyol chalcone + 4 CoA + 3 CO2 (R07988, EC 2.3.1.74). Catalysed by chalcone synthase: 121967514, 121971532, 121981917, 121983267, 121985757, 121987822, 122010241, 122012867, 122016451, 122016453, 122017888, 122020636, 122020773, 122020803, 122021216, 122021907, 122024309, 122024592, 122024797, 122025800, 122052744.
  p-Coumaroyl-CoA => p-Coumaroyl quinic acid. p-Coumaroyl-CoA + Quinate <=> CoA + p-Coumaroyl quinic acid (R07432, EC 2.3.1.133). Catalysed by shikimate O-hydroxycinnamoyltransferase: 121968169, 121968171, 121968176, 121968177, 122001509, 122040332, 122049698, 122051739, 122051740, 122051741, 122051744, 122051745, 122053667, 122053670, 122053672, 122054777, 122056267, 122056268, 122056270, 122056271.
  p-Coumaroyl quinic acid => Chlorogenate. p-Coumaroyl quinic acid + [Reduced NADPH---hemoprotein reductase] + Oxygen <=> Chlorogenate + [Oxidized NADPH---hemoprotein reductase] + H2O (R04342, EC 1.14.14.96). Catalysed by 5-O-(4-coumaroyl)-D-quinate 3'-monooxygenase: 121971833, 122002816, 122007084, 122030545.
  Chlorogenate => Caffeoyl-CoA. Caffeoyl-CoA + Quinate <=> CoA + Chlorogenate (R01945, EC 2.3.1.133). Catalysed by shikimate O-hydroxycinnamoyltransferase: 121968169, 121968171, 121968176, 121968177, 122001509, 122040332, 122049698, 122051739, 122051740, 122051741, 122051744, 122051745, 122053667, 122053670, 122053672, 122054777, 122056267, 122056268, 122056270, 122056271.
  Dihydro-4-coumaroyl-CoA => Phloretin. Dihydro-4-coumaroyl-CoA + 3 Malonyl-CoA <=> Phloretin + 4 CoA + 3 CO2 (R12117, EC 2.3.1.74). Catalysed by chalcone synthase: 121967514, 121971532, 121981917, 121983267, 121985757, 121987822, 122010241, 122012867, 122016451, 122016453, 122017888, 122020636, 122020773, 122020803, 122021216, 122021907, 122024309, 122024592, 122024797, 122025800, 122052744.
  Butein <=> Butin (R07995, EC 5.5.1.6). Catalysed by chalcone isomerase: 121979964, 121983178, 121984101, 121987741.
  Butin => Fustin. Butin + 2-Oxoglutarate + Oxygen <=> Fustin + Succinate + CO2 (R07997, EC 1.14.11.9). Catalysed by naringenin 3-dioxygenase: 122032774, 122034319.
  Fustin => Fisetinidol-4beta-ol. Fisetinidol-4beta-ol + NADP+ <=> Fustin + NADPH + H+ (R07999, EC 1.1.1.219). Catalysed by bifunctional dihydroflavonol 4-reductase/flavanone 4-reductase: 121971619, 122009647.
  Liquiritigenin => Garbanzol. Liquiritigenin + 2-Oxoglutarate + Oxygen <=> Garbanzol + Succinate + CO2 (R07996, EC 1.14.11.9). Catalysed by naringenin 3-dioxygenase: 122032774, 122034319.
  Garbanzol => 5-Deoxyleucopelargonidin. 5-Deoxyleucopelargonidin + NADP+ <=> Garbanzol + NADPH + H+ (R07998, EC 1.1.1.219). Catalysed by bifunctional dihydroflavonol 4-reductase/flavanone 4-reductase: 121971619, 122009647.
  Garbanzol => Fustin. Garbanzol + [Reduced NADPH---hemoprotein reductase] + Oxygen <=> Fustin + [Oxidized NADPH---hemoprotein reductase] + H2O (R08032, EC 1.14.14.82). Catalysed by flavonoid 3'-monooxygenase: 121970404, 121975478, 122042133, 122046667.
  Liquiritigenin => Butin. Liquiritigenin + [Reduced NADPH---hemoprotein reductase] + Oxygen <=> Butin + [Oxidized NADPH---hemoprotein reductase] + H2O (R08002, EC 1.14.14.82). Catalysed by flavonoid 3'-monooxygenase: 121970404, 121975478, 122042133, 122046667.
  Cinnamoyl-CoA => Pinocembrin chalcone. Cinnamoyl-CoA + 3 Malonyl-CoA <=> Pinocembrin chalcone + 4 CoA + 3 CO2 (R07987, EC 2.3.1.74). Catalysed by chalcone synthase: 121967514, 121971532, 121981917, 121983267, 121985757, 121987822, 122010241, 122012867, 122016451, 122016453, 122017888, 122020636, 122020773, 122020803, 122021216, 122021907, 122024309, 122024592, 122024797, 122025800, 122052744.
  Pinocembrin chalcone <=> Pinocembrin (R07990, EC 5.5.1.6). Catalysed by chalcone isomerase: 121979964, 121983178, 121984101, 121987741.
  Pinocembrin => Pinobanksin. Pinocembrin + 2-Oxoglutarate + Oxygen <=> Pinobanksin + Succinate + CO2 (R07993, EC 1.14.11.9). Catalysed by naringenin 3-dioxygenase: 122032774, 122034319.
  Pinobanksin => Galangin. Pinobanksin + 2-Oxoglutarate + Oxygen <=> Galangin + Succinate + CO2 + H2O (R08082, EC 1.14.20.6). Catalysed by flavonol synthase: 121971547, 121976111, 121990229, 121992545, 121996484, 121996485.
  Cinnamoyl-CoA => p-Coumaroyl-CoA. Cinnamoyl-CoA + [Reduced NADPH---hemoprotein reductase] + Oxygen <=> p-Coumaroyl-CoA + [Oxidized NADPH---hemoprotein reductase] + H2O (R08815, EC 1.14.14.91). Catalysed by trans-cinnamate 4-monooxygenase: 121967555, 121988665, 121997591, 122016214, 122031866, 122034341, 122041523, 122046034, 122047857, 122052786.

## Compounds on the reference map, across all species
p-Coumaroyl-CoA; Caffeoyl-CoA; Quercetin; Feruloyl-CoA; Naringenin; Cinnamoyl-CoA; Phloretin; Chlorogenate; Dihydrokaempferol; Fustin; Vitexin; Apigenin; Luteolin; Phlorizin; Taxifolin; Hesperetin; Dihydromyricetin; 4-Coumaroylshikimate; cis-3,4-Leucopelargonidin; Isosakuranetin; Eriodictyol; Kaempferol; Pelargonidin; Cyanidin; Leucocyanidin; Luteoforol; Delphinidin; Leucodelphinidin; Pentahydroxyflavanone; Naringenin chalcone; (+)-Catechin; Butein; Isoliquiritigenin; Naringenin 7-O-beta-D-glucoside; Afzelechin; Butin; (-)-Epicatechin; Fisetinidol-4beta-ol; Garbanzol; Homoeriodictyol; Liquiritigenin; Naringin; Neohesperidin; Pinobanksin; Pinocembrin; Sakuranetin; Chrysin; Galangin; Myricetin; Tricetin; 5-O-Caffeoylshikimic acid; 7,4'-Dihydroxyflavone; Apiforol; (+)-Gallocatechin; (-)-Epiafzelechin; (-)-Epigallocatechin; p-Coumaroyl quinic acid; Eriodictyol chalcone; Pinocembrin chalcone; Homoeriodictyol chalcone; Phlorizin chalcone; 2',4,4',6'-Tetrahydroxychalcone 4'-O-glucoside; 2',3,4,4',6'-Peptahydroxychalcone 4'-O-glucoside; Aureusidin 6-O-glucoside; Bracteatin 6-O-glucoside; 5-Deoxyleucopelargonidin; Desmethylxanthohumol; Xanthohumol; Pinobanksin 3-O-acetate; Pinostrobin; Hesperetin 7-O-glucoside; 8-C-Glucosylnaringenin; Dihydro-4-coumaroyl-CoA; 4-O-Methylxanthohumol

## Modules complete in this genome
  Flavanone biosynthesis, phenylalanine => naringenin (M00137)
  Flavonoid biosynthesis, naringenin => pelargonidin (M00138)

## Related pathways
  Phenylpropanoid biosynthesis; Anthocyanin biosynthesis; Flavone and flavonol biosynthesis
